Acetyl-CoA biosynthesis in Frigidibacter albus

Class: Metabolic intermediate biosynthesis. Proteins placed by automatic annotation (unreviewed entries).

Sub-pathway: acetyl-CoA from acetate
Step 1 of 2: acetate kinase (EC 2.7.2.1). Genes: ackA (GS660_05025, A0A6L8VDQ7)
  acetate + ATP = acetyl phosphate + ADP [RHEA:11352]
